Organism: Durio zibethinus
Source: MapMan bin assignment (PLAZA 5.0)

Genes assigned to this bin (3):
- Duzib114G1057
- Duzib205G0632
- Duzib084G0522

MapMan bin: RNA processing > pre-mRNA splicing > spliceosome-associated non-snRNP MOS4-associated complex (MAC) > associated components > component CRN/MAC10
Identifier: 16.2.5.2.6
Parent bin: RNA processing > pre-mRNA splicing > spliceosome-associated non-snRNP MOS4-associated complex (MAC) > associated components
